Glycine cleavage in Bisgaardia hudsonensis M327992

Genome GCF_013377195.1 (Gammaproteobacteria); 1 of 5 orthologous groups present.

- Lpd, Dihydrolipoyl dehydrogenase (COG1249; EC 1.8.1.4): A6A11_RS04990 (WP_132023002.1, 473 aa), A6A11_RS07395 (WP_132023469.1, 451 aa)
  N(6)-[(R)-dihydrolipoyl]-L-lysyl-[protein] + NAD(+) = N(6)-[(R)-lipoyl]-L-lysyl-[protein] + NADH + H(+)
Not found in this genome: GcvP1 (COG0403), GcvP2 (COG1003), GcvT (COG0404), GcvH (COG0509)
